LPS core biosynthesis in Leptotrichia wadei

Class: Bacterial outer membrane biogenesis. Proteins placed by automatic annotation (unreviewed entries).

Member: lipid IVA 3-deoxy-D-manno-octulosonic acid transferase (EC 2.4.99.12). Genes: HMPREF3180_02103 (A0A133ZWR3)
  lipid IVA (E. coli) + CMP-3-deoxy-beta-D-manno-octulosonate = alpha-Kdo-(2->6)-lipid IVA (E. coli) + CMP + H(+) [RHEA:28066]
